# Monobactam biosynthesis - Chthonomonas calidirosea
KEGG pathway ccz00261
Organism: Chthonomonas calidirosea (Prokaryotes > Bacteria > Armatimonadota > Chthonomonas)
The steps and any description are KEGG's general ones. This genome's genes are matched to them by orthology.
Class: Metabolism > Biosynthesis of other secondary metabolites

Reactions
- L-Aspartate => 4-Phospho-L-aspartate. ATP + L-Aspartate <=> ADP + 4-Phospho-L-aspartate (R00480, EC 2.7.2.4). Catalysed by aspartate kinase: CCALI_00510.
- Sulfate => Adenylyl sulfate. ATP + Sulfate <=> Diphosphate + Adenylyl sulfate (R00529, EC 2.7.7.4). Catalysed by sulfate adenylyltransferase: CCALI_02683.
- Pyruvate + L-Aspartate 4-semialdehyde => (2S,4S)-4-Hydroxy-2,3,4,5-tetrahydrodipicolinate. L-Aspartate 4-semialdehyde + Pyruvate <=> (2S,4S)-4-Hydroxy-2,3,4,5-tetrahydrodipicolinate + H2O (R10147, EC 4.3.3.7). Catalysed by 4-hydroxy-tetrahydrodipicolinate synthase: CCALI_02466, CCALI_02774.
- (2S,4S)-4-Hydroxy-2,3,4,5-tetrahydrodipicolinate => 2,3,4,5-Tetrahydrodipicolinate. 2,3,4,5-Tetrahydrodipicolinate + NAD+ + H2O <=> (2S,4S)-4-Hydroxy-2,3,4,5-tetrahydrodipicolinate + NADH + H+ (R04198, EC 1.17.1.8). Catalysed by 4-hydroxy-tetrahydrodipicolinate reductase: CCALI_01539.
- (2S,4S)-4-Hydroxy-2,3,4,5-tetrahydrodipicolinate => 2,3,4,5-Tetrahydrodipicolinate. 2,3,4,5-Tetrahydrodipicolinate + NADP+ + H2O <=> (2S,4S)-4-Hydroxy-2,3,4,5-tetrahydrodipicolinate + NADPH + H+ (R04199, EC 1.17.1.8). Catalysed by 4-hydroxy-tetrahydrodipicolinate reductase: CCALI_01539.

Other genes on the map
- CCALI_02467: aspartate semialdehyde dehydrogenase [K00133; EC 1.2.1.11]
